# Srbd1
Organism: Mus musculus (translated from human by orthology)
Identifier: B7ZWI4

Regulation collected from pathway and interaction resources:
Ar (Androgen receptor) regulates transcription of Srbd1 [HTRIdb; PMID 20610535]
E2f4 (Transcription factor E2F4) regulates transcription of Srbd1 [HTRIdb, JASPAR, PAZAR, DoRothEA confidence C; PMID 17531812]
Foxp3 (Forkhead box protein P3) regulates transcription of Srbd1 [HTRIdb; PMID 20554955]